# Carbohydrate metabolism > nucleotide sugar biosynthesis > UDP-D-glucuronic acid biosynthesis

Organism: Schrenkiella parvula
Source: MapMan bin assignment (PLAZA 5.0)

Carbohydrate metabolism > nucleotide sugar biosynthesis > UDP-D-glucuronic acid biosynthesis > UDP-D-glucose 6-dehydrogenase (5):
- Sp1g22210
- Sp2g17950
- Sp3g01120
- Sp6g28610
- Sp7g02670

Carbohydrate metabolism > nucleotide sugar biosynthesis > UDP-D-glucuronic acid biosynthesis > myo-inositol oxidation pathway (MIOP) (7):
- Sp1g12880
- Sp3g00410
- Sp3g33150
- Sp4g04790
- Sp6g18420
- Sp7g24250
- SpUn0399_0030

Identifier: 3.13.3
Parent bin: Carbohydrate metabolism > nucleotide sugar biosynthesis
Child terms with annotated genes: Carbohydrate metabolism > nucleotide sugar biosynthesis > UDP-D-glucuronic acid biosynthesis > UDP-D-glucose 6-dehydrogenase (5); Carbohydrate metabolism > nucleotide sugar biosynthesis > UDP-D-glucuronic acid biosynthesis > myo-inositol oxidation pathway (MIOP) (7)
